Glycolysis / Gluconeogenesis - Mannheimia bovis
KEGG pathway mbos00010
Organism: Mannheimia bovis (Prokaryotes > Bacteria > other Gammaproteobacteria > Mannheimia)
Genes are placed on KEGG's reference pathway by orthology. The organism may not use every step.
Class: Metabolism > Carbohydrate metabolism

Glycolysis is the process of converting glucose into pyruvate and generating small amounts of ATP (energy) and NADH (reducing power). It is a central pathway that produces important precursor metabolites: six-carbon compounds of glucose-6P and fructose-6P and three-carbon compounds of glycerone-P, glyceraldehyde-3P, glycerate-3P, phosphoenolpyruvate, and pyruvate. Acetyl-CoA, another important precursor metabolite, is produced by oxidative decarboxylation of pyruvate. When the enzyme genes of this pathway are examined in completely sequenced genomes, the reaction steps of three-carbon compounds from glycerone-P to pyruvate form a conserved core module, which is found in almost all organisms and which sometimes contains operon structures in bacterial genomes. Gluconeogenesis is a synthesis pathway of glucose from noncarbohydrate precursors. It is essentially a reversal of glycolysis with minor variations of alternative paths.

Gluconeogenesis, oxaloacetate => fructose-6P (module M00003, complete in this genome)
1. Oxaloacetate => Phosphoenolpyruvate. ATP + Oxaloacetate <=> ADP + Phosphoenolpyruvate + CO2 (R00341, EC 4.1.1.49). Catalysed by phosphoenolpyruvate carboxykinase (ATP): pckA (ICJ55_08690).
2. Phosphoenolpyruvate <=> 2-Phospho-D-glycerate. 2-Phospho-D-glycerate <=> Phosphoenolpyruvate + H2O (R00658, EC 4.2.1.11). Catalysed by enolase 1/2/3: eno (ICJ55_09740).
3. 2-Phospho-D-glycerate <=> 3-Phospho-D-glycerate (R01518, EC 5.4.2.11). Catalysed by 2,3-bisphosphoglycerate-dependent phosphoglycerate mutase: ICJ55_06695.
4. 3-Phospho-D-glycerate <=> 3-Phospho-D-glyceroyl phosphate. ATP + 3-Phospho-D-glycerate <=> ADP + 3-Phospho-D-glyceroyl phosphate (R01512, EC 2.7.2.3). Catalysed by phosphoglycerate kinase: ICJ55_09965.
5. 3-Phospho-D-glyceroyl phosphate <=> D-Glyceraldehyde 3-phosphate. D-Glyceraldehyde 3-phosphate + Orthophosphate + NAD+ <=> 3-Phospho-D-glyceroyl phosphate + NADH + H+ (R01061, EC 1.2.1.12). Catalysed by glyceraldehyde 3-phosphate dehydrogenase (phosphorylating): gap (ICJ55_08400).
6. D-Glyceraldehyde 3-phosphate <=> Glycerone phosphate (R01015, EC 5.3.1.1). Catalysed by triosephosphate isomerase (TIM): tpiA (ICJ55_00915).
7. Glycerone phosphate + D-Glyceraldehyde 3-phosphate <=> D-Fructose 1,6-bisphosphate. D-Fructose 1,6-bisphosphate <=> Glycerone phosphate + D-Glyceraldehyde 3-phosphate (R01068, EC 4.1.2.13). Catalysed by fructose-bisphosphate aldolase, class II: fbaA (ICJ55_09960).
8. D-Fructose 1,6-bisphosphate => D-Fructose 6-phosphate. D-Fructose 1,6-bisphosphate + H2O <=> D-Fructose 6-phosphate + Orthophosphate (R00762, EC 3.1.3.11). Catalysed by fructose-1,6-bisphosphatase II: glpX (ICJ55_07970); fructose-1,6-bisphosphatase I: fbp (ICJ55_00815).

Pyruvate oxidation, pyruvate => acetyl-CoA (module M00307, complete in this genome)
1. Pyruvate + Thiamin diphosphate => 2-(alpha-Hydroxyethyl)thiamine diphosphate. Pyruvate + Thiamin diphosphate <=> 2-(alpha-Hydroxyethyl)thiamine diphosphate + CO2 (R00014, EC 1.2.4.1). Catalysed by pyruvate dehydrogenase E1 component: aceE (ICJ55_06820).
2. 2-(alpha-Hydroxyethyl)thiamine diphosphate + Enzyme N6-(lipoyl)lysine <=> [Dihydrolipoyllysine-residue acetyltransferase] S-acetyldihydrolipoyllysine + Thiamin diphosphate (R03270, EC 1.2.4.1). Catalysed by pyruvate dehydrogenase E1 component: aceE.
3. [Dihydrolipoyllysine-residue acetyltransferase] S-acetyldihydrolipoyllysine <=> Acetyl-CoA + Enzyme N6-(dihydrolipoyl)lysine. Acetyl-CoA + Enzyme N6-(dihydrolipoyl)lysine <=> CoA + [Dihydrolipoyllysine-residue acetyltransferase] S-acetyldihydrolipoyllysine (R02569, EC 2.3.1.12). Catalysed by pyruvate dehydrogenase E2 component (dihydrolipoyllysine-residue acetyltransferase): aceF (ICJ55_06825).
- Alternative to steps 1-3: Pyruvate => Acetyl-CoA. Pyruvate + CoA + NAD+ <=> Acetyl-CoA + CO2 + NADH + H+ (R00209, EC 1.2.1.104). Catalysed by pyruvate dehydrogenase E1 component: aceE; dihydrolipoyl dehydrogenase: lpdA (ICJ55_06830); pyruvate dehydrogenase E2 component (dihydrolipoyllysine-residue acetyltransferase): aceF.
4. Enzyme N6-(dihydrolipoyl)lysine <=> Enzyme N6-(lipoyl)lysine. Enzyme N6-(dihydrolipoyl)lysine + NAD+ <=> Enzyme N6-(lipoyl)lysine + NADH + H+ (R07618, EC 1.8.1.4). Catalysed by dihydrolipoyl dehydrogenase: lpdA.

Glycolysis (Embden-Meyerhof pathway), glucose => pyruvate (module M00001, partly present)
1. alpha-D-Glucose => alpha-D-Glucose 6-phosphate. Reaction R01786 or R02189 or R09085. No gene is listed for this step.
2. alpha-D-Glucose 6-phosphate <=> D-Fructose 6-phosphate (R13199, EC 5.3.1.9). Catalysed by glucose-6-phosphate isomerase: pgi (ICJ55_05285).
3. D-Fructose 6-phosphate => D-Fructose 1,6-bisphosphate. ATP + D-Fructose 6-phosphate <=> ADP + D-Fructose 1,6-bisphosphate (R00756, EC 2.7.1.11). Catalysed by 6-phosphofructokinase 1: pfkA (ICJ55_09640).
4. D-Fructose 1,6-bisphosphate <=> Glycerone phosphate + D-Glyceraldehyde 3-phosphate. Reaction R01068 (fbaA), as in step 7 of module M00003.
5. Glycerone phosphate <=> D-Glyceraldehyde 3-phosphate. Reaction R01015 (tpiA), as in step 6 of module M00003.
6. D-Glyceraldehyde 3-phosphate <=> 3-Phospho-D-glyceroyl phosphate. Reaction R01061 (gap), as in step 5 of module M00003.
7. 3-Phospho-D-glyceroyl phosphate <=> 3-Phospho-D-glycerate. Reaction R01512 (ICJ55_09965), as in step 4 of module M00003.
8. 3-Phospho-D-glycerate <=> 2-Phospho-D-glycerate. Reaction R01518 (ICJ55_06695), as in step 3 of module M00003.
9. 2-Phospho-D-glycerate <=> Phosphoenolpyruvate. Reaction R00658 (eno), as in step 2 of module M00003.
10. Phosphoenolpyruvate => Pyruvate. ATP + Pyruvate <=> ADP + Phosphoenolpyruvate (R00200, EC 2.7.1.40). Catalysed by pyruvate kinase: pyk (ICJ55_05190).

Further reactions
- alpha-D-Glucose <=> beta-D-Glucose (R01602, EC 5.1.3.3). Catalysed by aldose 1-epimerase: ICJ55_09800.
- alpha-D-Glucose 6-phosphate <=> beta-D-Glucose 6-phosphate (R02739, EC 5.1.3.15, 5.3.1.9). Catalysed by glucose-6-phosphate 1-epimerase: ICJ55_00820; glucose-6-phosphate isomerase: pgi.
- alpha-D-Glucose 6-phosphate <=> beta-D-Fructose 6-phosphate (R02740, EC 5.3.1.9). Catalysed by glucose-6-phosphate isomerase: pgi.
- Ethanol <=> Acetaldehyde. Ethanol + NADP+ <=> Acetaldehyde + NADPH + H+ (R00746, EC 1.1.1.2). Catalysed by alcohol dehydrogenase (NADP+): ICJ55_03685.
- Ethanol <=> Acetaldehyde. Ethanol + NAD+ <=> Acetaldehyde + NADH + H+ (R00754, EC 1.1.1.1). Catalysed by acetaldehyde dehydrogenase / alcohol dehydrogenase: adhE (ICJ55_05850).
- D-Glucose => alpha-D-Glucose 6-phosphate. Protein N(pi)-phospho-L-histidine + D-Glucose <=> Protein histidine + alpha-D-Glucose 6-phosphate (R02738, EC 2.7.1.199). Catalysed by sugar PTS system EIIA component: crr (ICJ55_01275).
- Salicin => Salicin 6-phosphate. Protein N(pi)-phospho-L-histidine + Salicin <=> Protein histidine + Salicin 6-phosphate (R04394, EC 2.7.1.-). Catalysed by sugar PTS system EIIA component: crr.
- Salicin 6-phosphate => beta-D-Glucose 6-phosphate. Salicin 6-phosphate + H2O <=> Salicyl alcohol + beta-D-Glucose 6-phosphate (R05134, EC 3.2.1.86). Catalysed by 6-phospho-beta-glucosidase: ICJ55_02890.
- Arbutin => Arbutin 6-phosphate. Protein N(pi)-phospho-L-histidine + Arbutin <=> Protein histidine + Arbutin 6-phosphate (R05132, EC 2.7.1.-). Catalysed by sugar PTS system EIIA component: crr.
- Arbutin 6-phosphate => beta-D-Glucose 6-phosphate. Arbutin 6-phosphate + H2O <=> Hydroquinone + beta-D-Glucose 6-phosphate (R05133, EC 3.2.1.86). Catalysed by 6-phospho-beta-glucosidase: ICJ55_02890.

Modules complete in this genome
- Glycolysis, core module involving three-carbon compounds (M00002)
- Gluconeogenesis, oxaloacetate => fructose-6P (M00003)
- Pyruvate oxidation, pyruvate => acetyl-CoA (M00307)
